Organism: Desulfoluna butyratoxydans. Proteins placed by automatic annotation (unreviewed entries).

Sub-pathway: menaquinol from 1,4-dihydroxy-2-naphthoate
Step 1 of 2: 1,4-dihydroxy-2-naphthoate polyprenyltransferase (EC 2.5.1.74). Genes: menA (MSL71_18940, A0A4U8YM63)
  an all-trans-polyprenyl diphosphate + 1,4-dihydroxy-2-naphthoate + H(+) = a 2-demethylmenaquinol + CO2 + diphosphate [RHEA:26478]
Step 2 of 2: demethylmenaquinone methyltransferase (EC 2.1.1.163). Genes: menG (MSL71_11370, A0A4U8YPA4)
  a 2-demethylmenaquinol + S-adenosyl-L-methionine = a menaquinol + S-adenosyl-L-homocysteine + H(+) [RHEA:42640]

Not placed at a step:
Member: futalosine hydrolase (EC 3.2.2.26). Genes: mqnB (MSL71_48740, A0A4V6IM36)
  futalosine + H2O = dehypoxanthine futalosine + hypoxanthine [RHEA:25904]
Member: aminodeoxyfutalosine synthase (EC 2.5.1.120). Genes: mqnE (MSL71_48690, A0A4U8YZH2)
  3-[(1-carboxyvinyl)-oxy]benzoate + S-adenosyl-L-methionine + H2O = 6-amino-6-deoxyfutalosine + hydrogencarbonate + L-methionine + H(+) [RHEA:33075]
Member: cyclic dehypoxanthinyl futalosine synthase (EC 1.21.98.1). Genes: mqnC (MSL71_48700, A0A4U8YTK1)
  dehypoxanthine futalosine + S-adenosyl-L-methionine = cyclic dehypoxanthinylfutalosinate + 5'-deoxyadenosine + L-methionine + H(+) [RHEA:33083]
Member: 5,8-dihydroxy-2-naphthoate synthase (EC 4.1.99.29). Genes: mqnD (MSL71_48730, A0A4U8YUD1)
  cyclic dehypoxanthinylfutalosinate = 1,4-dihydroxy-6-naphthoate + dihydroxyacetone [RHEA:33087]
Member: chorismate dehydratase (EC 4.2.1.151). Genes: mqnA (MSL71_48720, A0A4U8YS64)
  chorismate = 3-[(1-carboxyvinyl)-oxy]benzoate + H2O [RHEA:40051]

Pathway: menaquinone biosynthesis (quinol/quinone metabolism) in Desulfoluna butyratoxydans.
